Glutathione metabolism - Anopheles albimanus
KEGG pathway aali00480
Organism: Anopheles albimanus (Eukaryotes > Animals > Insects > Diptera)
The steps and any description are KEGG's general ones. This genome's genes are matched to them by orthology.
Class: Metabolism > Metabolism of other amino acids

Glutathione biosynthesis, glutamate => glutathione (module M00118, complete in this genome):
Step 1: L-Glutamate => gamma-L-Glutamyl-L-cysteine. ATP + L-Glutamate + L-Cysteine <=> ADP + Orthophosphate + gamma-L-Glutamyl-L-cysteine (R00894, EC 6.3.2.2). Catalysed by glutamate---cysteine ligase catalytic subunit: Gclc (118460289); glutamate---cysteine ligase regulatory subunit: Gclm (118466332).
Step 2: gamma-L-Glutamyl-L-cysteine => Glutathione. ATP + gamma-L-Glutamyl-L-cysteine + Glycine <=> ADP + Orthophosphate + Glutathione (R00497, EC 6.3.2.3). Catalysed by glutathione synthase: 118461027.

Further reactions:
  5-Oxoproline => L-Glutamate. ATP + 5-Oxoproline + 2 H2O <=> ADP + Orthophosphate + L-Glutamate (R00251, EC 3.5.2.9). Catalysed by 5-oxoprolinase (ATP-hydrolysing): 118461422.
  Glutathione => Glutathione disulfide. Hydrogen peroxide + 2 Glutathione <=> Glutathione disulfide + 2 H2O (R00274, EC 1.11.1.9). Catalysed by glutathione peroxidase: 118460161, 118460164.
  Glutathione => Cys-Gly + L-Glutamate. Glutathione + H2O <=> Cys-Gly + L-Glutamate (R00494, EC 3.4.19.13). Catalysed by gamma-glutamyltranspeptidase / glutathione hydrolase / leukotriene-C4 hydrolase: 118459139, 118459560.
  Cys-Gly => Glycine + L-Cysteine. Cys-Gly + H2O <=> L-Cysteine + Glycine (R00899, EC 3.4.11.1, 3.4.11.2). Catalysed by leucyl aminopeptidase: Dip-B (118468447); aminopeptidase N: 118463490, 118463492, 118463494, 118466489, 118458011, 118459593, 118468803, superdeath (118459992); cytosol aminopeptidase: 118457535, 118458488, 118460401.
  Glutathione disulfide <=> Glutathione. Pyrimidodiazepine + Glutathione disulfide + H2O <=> 6-Pyruvoyltetrahydropterin + 2 Glutathione (R03984, EC 1.5.4.1). Catalysed by pyrimidodiazepine synthase: 118467705.
  Glutathione + L-Amino acid => (5-L-Glutamyl)-L-amino acid + Cys-Gly. Glutathione + L-Amino acid <=> Cys-Gly + (5-L-Glutamyl)-L-amino acid (R01262, EC 2.3.2.2). Catalysed by gamma-glutamyltranspeptidase / glutathione hydrolase / leukotriene-C4 hydrolase: 118459139, 118459560.
  Glutathione => Glutathione disulfide. Lipid hydroperoxide + 2 Glutathione <=> Lipid + Glutathione disulfide + 2 H2O (R03167, EC 1.11.1.12). Catalysed by phospholipid-hydroperoxide glutathione peroxidase: 118462734.
  RX + Glutathione => R-S-Glutathione. RX + Glutathione <=> Halide + R-S-Glutathione (R03522, EC 2.5.1.18). Catalysed by glutathione S-transferase: 118456162, 118456190, 118456197, 118456850, 118456851, 118456852, 118456854, 118457033, 118457034, 118457170, 118457171, 118458048, 118458050, 118458051, 118458646, 118467292, 118467490, 118467500, GstD11 (118458940), gfzf (118459452), 118459702, 118468924, 118460052, 118461650, Mgstl (118461663); prostaglandin-H2 D-isomerase / glutathione transferase: GstS1 (118462638).
  R-S-Glutathione => R-S-Cysteinylglycine + L-Glutamate. R-S-Glutathione + H2O <=> R-S-Cysteinylglycine + L-Glutamate (R03916, EC 2.3.2.2). Catalysed by gamma-glutamyltranspeptidase / glutathione hydrolase / leukotriene-C4 hydrolase: 118459139, 118459560.
  R-S-Cysteinylglycine => S-Substituted L-cysteine + Glycine. R-S-Cysteinylglycine + H2O <=> S-Substituted L-cysteine + Glycine (R04951, EC 3.4.11.1, 3.4.11.2). Catalysed by leucyl aminopeptidase: Dip-B; aminopeptidase N: 118463490, 118463492, 118463494, 118466489, 118458011, 118459593, 118468803, superdeath; cytosol aminopeptidase: 118457535, 118458488, 118460401.
  Glutathione <=> Cys-Gly + 5-Oxoproline (R11861, EC 4.3.2.7). Catalysed by glutathione-specific gamma-glutamylcyclotransferase: 118460734, 118461655.
  Glutathione => Glutathione disulfide. 2 Glutathione + ROOH <=> Glutathione disulfide + H2O + ROH (R12578, EC 1.11.1.27). Catalysed by peroxiredoxin 6: Prx6a (118466233).
  Spermidine => Spermine. S-Adenosylmethioninamine + Spermidine <=> 5'-Methylthioadenosine + Spermine (R02869, EC 2.5.1.22). Catalysed by spermine synthase: Sms (118466250).
  Tryparedoxin => Tryparedoxin disulfide. 2'-Deoxyribonucleoside diphosphate + Tryparedoxin disulfide + H2O <=> Ribonucleoside diphosphate + Tryparedoxin (R08363, EC 1.17.4.1). Catalysed by ribonucleoside-diphosphate reductase subunit M1: RnrL (118457976); ribonucleoside-diphosphate reductase subunit M2: RnrS (118464878).
  Trypanothione => Trypanothione disulfide. 2'-Deoxyribonucleoside diphosphate + Trypanothione disulfide + H2O <=> Ribonucleoside diphosphate + Trypanothione (R08364, EC 1.17.4.1). Catalysed by ribonucleoside-diphosphate reductase subunit M1: RnrL; ribonucleoside-diphosphate reductase subunit M2: RnrS.
  NADP+ => NADPH. Isocitrate + NADP+ <=> 2-Oxoglutarate + CO2 + NADPH + H+ (R00267, EC 1.1.1.42). Catalysed by isocitrate dehydrogenase: Idh (118463888), 118460365.
  NADP+ => NADPH. 6-Phospho-D-gluconate + NADP+ <=> D-Ribulose 5-phosphate + CO2 + NADPH + H+ (R01528, EC 1.1.1.44). Catalysed by 6-phosphogluconate dehydrogenase: Pgd (118460650).
  NADP+ => NADPH. beta-D-Glucose 6-phosphate + NADP+ <=> D-Glucono-1,5-lactone 6-phosphate + NADPH + H+ (R02736, EC 1.1.1.363, 1.1.1.49). Catalysed by glucose-6-phosphate 1-dehydrogenase: Zw (118463204).
  L-Ornithine => Putrescine. L-Ornithine <=> Putrescine + CO2 (R00670, EC 4.1.1.17). Catalysed by ornithine decarboxylase: 118463058, 118463465, 118464711, 118464712, 118465140, 118465422, 118465723.
  Putrescine => Spermidine. S-Adenosylmethioninamine + Putrescine <=> 5'-Methylthioadenosine + Spermidine (R01920, EC 2.5.1.16). Catalysed by spermidine synthase: SpdS (118464154).
  Cadaverine => Aminopropylcadaverine. S-Adenosylmethioninamine + Cadaverine <=> 5'-Methylthioadenosine + Aminopropylcadaverine (R08359, EC 2.5.1.16). Catalysed by spermidine synthase: SpdS.

Modules complete in this genome:
  Glutathione biosynthesis, glutamate => glutathione (M00118)
